Methane metabolism - Solidesulfovibrio sp. DCME
KEGG pathway soli00680
Organism: Solidesulfovibrio sp. DCME (Prokaryotes > Bacteria > Thermodesulfobacteriota > Solidesulfovibrio)
Projected from a reference pathway through KEGG orthologs, so not all of it need apply to this organism.
Only part of this genome's gene assignments is listed here.
Class: Metabolism > Energy metabolism

Methane is metabolized principally by methanotrophs and methanogens in the global carbon cycle. Methanotrophs consume methane as the only source of carbon, while methanogens produce methane as a metabolic byproduct. Methylotrophs, which are microorganisms that can obtain energy for growth by oxidizing one-carbon compounds, such as methanol and methane, are situated between methanotrophs and methanogens. Methanogens can obtain energy for growth by converting a limited number of substrates to methane under anaerobic conditions. Three types of methanogenic pathways are known: CO2 to methane, methanol to methane, and acetate to methane. Methanogens use 2-mercaptoethanesulfonate (CoM; coenzyme M) as the terminal methyl carrier in methanogenesis and have four enzymes for CoM biosynthesis. Coenzyme B-Coenzyme M heterodisulfide reductase (Hdr), requiring for the final reaction steps of methanogenic pathway, is divided into two types: cytoplasmic HdrABC in most methanogens and membrane-bound HdrED in Methanosarcina species. In methanotrophs and methyltrophs methane is oxidized to form formaldehyde, which is at the diverging point for further oxidation to CO2 for energy source and assimilation for biosynthesis. There are three pathways that convert formaldehyde to C2 or C3 compounds: serine pathway, ribulose monophosphate pathway, and xylulose monophosphate pathway. The first two pathways are found in prokaryotes and the third is found in yeast. As a special case of methylotrophs, various amines can be used as carbon sources in trimethylamine metabolism.

## Reactions
- Glycine => L-Serine. 5,10-Methylenetetrahydrofolate + Glycine + H2O <=> Tetrahydrofolate + L-Serine (R00945, EC 2.1.2.1). Catalysed by glycine hydroxymethyltransferase: glyA (ACP59X_05355), glyA (ACP59X_16015).
- 2-Phospho-D-glycerate <=> Phosphoenolpyruvate. 2-Phospho-D-glycerate <=> Phosphoenolpyruvate + H2O (R00658, EC 4.2.1.11). Catalysed by enolase 1/2/3: eno (ACP59X_20185).
- CO2 => Formylmethanofuran. Formylmethanofuran + 2 Oxidized ferredoxin + H2O <=> Methanofuran + 2 Reduced ferredoxin + CO2 + 2 H+ (R03015, EC 1.2.7.12). Catalysed by formylmethanofuran dehydrogenase subunit D: ACP59X_03790.
- Formylmethanofuran => 5-Formyl-5,6,7,8-tetrahydromethanopterin. Formylmethanofuran + 5,6,7,8-Tetrahydromethanopterin <=> Methanofuran + 5-Formyl-5,6,7,8-tetrahydromethanopterin (R03390, EC 2.3.1.101). Catalysed by formylmethanofuran--tetrahydromethanopterin N-formyltransferase: fhcD (ACP59X_03800).
- 5-Formyl-5,6,7,8-tetrahydromethanopterin <=> 5,10-Methenyltetrahydromethanopterin. 5,10-Methenyltetrahydromethanopterin + H2O <=> 5-Formyl-5,6,7,8-tetrahydromethanopterin + H+ (R03464, EC 3.5.4.27). Catalysed by methenyltetrahydromethanopterin cyclohydrolase: mch (ACP59X_03860).
- Coenzyme M 7-mercaptoheptanoylthreonine-phosphate heterodisulfide => Coenzyme B + Coenzyme M. Coenzyme B + Coenzyme M + 2 Oxidized ferredoxin <=> Coenzyme M 7-mercaptoheptanoylthreonine-phosphate heterodisulfide + 2 Reduced ferredoxin + 2 H+ (R11931, EC 1.8.7.3). Catalysed by heterodisulfide reductase subunit B2: ACP59X_15460, ACP59X_22895; heterodisulfide reductase subunit C2: ACP59X_15455.
- Coenzyme M 7-mercaptoheptanoylthreonine-phosphate heterodisulfide => Coenzyme B + Coenzyme M. Coenzyme M 7-mercaptoheptanoylthreonine-phosphate heterodisulfide + Dihydromethanophenazine <=> Coenzyme B + Coenzyme M + Methanophenazine (R04540, EC 1.8.98.1). Catalysed by heterodisulfide reductase subunit D: ACP59X_18495, ACP59X_18800.
- Coenzyme M 7-mercaptoheptanoylthreonine-phosphate heterodisulfide => Coenzyme B + Coenzyme M. Coenzyme B + Coenzyme M + 2 Coenzyme F420 + 2 Reduced ferredoxin + 2 H+ <=> Coenzyme M 7-mercaptoheptanoylthreonine-phosphate heterodisulfide + 2 Reduced coenzyme F420 + 2 Oxidized ferredoxin (R11928, EC 1.8.98.4). Catalysed by heterodisulfide reductase subunit B2: ACP59X_15460, ACP59X_22895; heterodisulfide reductase subunit C2: ACP59X_15455.
- Coenzyme M 7-mercaptoheptanoylthreonine-phosphate heterodisulfide => Coenzyme B + Coenzyme M. Coenzyme B + Coenzyme M + 2 Reduced ferredoxin + 2 H+ <=> Coenzyme M 7-mercaptoheptanoylthreonine-phosphate heterodisulfide + 2 Oxidized ferredoxin + 2 Hydrogen (R11943, EC 1.8.98.5). Catalysed by heterodisulfide reductase subunit B2: ACP59X_15460, ACP59X_22895; heterodisulfide reductase subunit C2: ACP59X_15455.
- Coenzyme M 7-mercaptoheptanoylthreonine-phosphate heterodisulfide => Coenzyme B + Coenzyme M. Coenzyme B + Coenzyme M + 2 Reduced ferredoxin + 2 CO2 + 2 H+ <=> Coenzyme M 7-mercaptoheptanoylthreonine-phosphate heterodisulfide + 2 Oxidized ferredoxin + 2 Formate (R11944, EC 1.8.98.6). Catalysed by heterodisulfide reductase subunit B2: ACP59X_15460, ACP59X_22895; heterodisulfide reductase subunit C2: ACP59X_15455.
- Acetyl phosphate <=> Acetyl-CoA. Acetyl-CoA + Orthophosphate <=> CoA + Acetyl phosphate (R00230, EC 2.3.1.8). Catalysed by phosphate acetyltransferase: pta (ACP59X_01235).
- Acetate <=> Acetyl-CoA. ATP + Acetate + CoA <=> AMP + Diphosphate + Acetyl-CoA (R00235, EC 6.2.1.1). Catalysed by acetyl-CoA synthetase: acs (ACP59X_04110), ACP59X_10045, acs (ACP59X_10140).
- Dimethylamine => 2-(Methylthio)ethanesulfonate. Dimethylamine + Coenzyme M <=> 2-(Methylthio)ethanesulfonate + Methylamine (R09999, EC 2.1.1.247, 2.1.1.249). Catalysed by dimethylamine corrinoid protein: ACP59X_15280.
- Glycerone phosphate <=> D-Fructose 1,6-bisphosphate. D-Fructose 1,6-bisphosphate <=> Glycerone phosphate + D-Glyceraldehyde 3-phosphate (R01068, EC 4.1.2.13). Catalysed by fructose-bisphosphate aldolase / 2-amino-3,7-dideoxy-D-threo-hept-6-ulosonate synthase: ACP59X_21615.
- D-Fructose 1,6-bisphosphate => D-Fructose 6-phosphate. D-Fructose 1,6-bisphosphate + H2O <=> D-Fructose 6-phosphate + Orthophosphate (R00762, EC 3.1.3.11). Catalysed by fructose-1,6-bisphosphatase II: glpX (ACP59X_08560); fructose-1,6-bisphosphatase I: fbp (ACP59X_12605).
- O-Phospho-L-serine => L-Serine. O-Phospho-L-serine + H2O <=> L-Serine + Orthophosphate (R00582, EC 3.1.3.3). Catalysed by phosphoserine phosphatase: serB (ACP59X_16940).
- L-Serine => 5,10-Methylenetetrahydromethanopterin. L-Serine + 5,6,7,8-Tetrahydromethanopterin <=> 5,10-Methylenetetrahydromethanopterin + Glycine + H2O (R09099, EC 2.1.2.1). Catalysed by glycine hydroxymethyltransferase: glyA.
- 2-Phospho-D-glycerate <=> 3-Phospho-D-glycerate (R01518, EC 5.4.2.11, 5.4.2.12). Catalysed by 2,3-bisphosphoglycerate-dependent phosphoglycerate mutase: gpmA (ACP59X_15725); 2,3-bisphosphoglycerate-independent phosphoglycerate mutase: gpmI (ACP59X_11490); 2,3-bisphosphoglycerate-independent phosphoglycerate mutase: ACP59X_14710.
- Formylmethanofuran => Formate. Formylmethanofuran + H2O <=> Formate + Methanofuran (R08060, EC 1.2.7.12). Catalysed by formylmethanofuran dehydrogenase subunit D: ACP59X_03790.
- Pyruvate => Phosphoenolpyruvate. ATP + Pyruvate + H2O <=> AMP + Phosphoenolpyruvate + Orthophosphate (R00199, EC 2.7.9.2). Catalysed by pyruvate, water dikinase: ACP59X_08410.
